# Dioxin degradation - Brevibacillus choshinensis
KEGG pathway bchs00621
Organism: Brevibacillus choshinensis (Prokaryotes > Bacteria > Bacilli > Brevibacillus)
The steps and any description are KEGG's general ones. This genome's genes are matched to them by orthology.
Only part of this genome's gene assignments is listed here.
Class: Metabolism > Xenobiotics biodegradation and metabolism

## Reactions
  2-Hydroxymuconate <=> gamma-Oxalocrotonate (R03966, EC 5.3.2.6). Catalysed by 4-oxalocrotonate tautomerase: JNE38_24130.
  gamma-Oxalocrotonate => 2-Hydroxy-2,4-pentadienoate. gamma-Oxalocrotonate <=> 2-Hydroxy-2,4-pentadienoate + CO2 (R02602, EC 4.1.1.77). Catalysed by 2-oxo-3-hexenedioate decarboxylase: JNE38_24125.
